IMP biosynthesis via de novo pathway in Caulobacter mirabilis

Class: Purine metabolism. Proteins placed by automatic annotation (unreviewed entries).

Sub-pathway: IMP from 5-formamido-1-(5-phospho-D-ribosyl)imidazole-4-carboxamide
Step 1 of 1: IMP cyclohydrolase (EC 3.5.4.10); phosphoribosylaminoimidazolecarboxamide formyltransferase (EC 2.1.2.3). Genes: purH (CSW64_20965, A0A2D2B336)
  IMP + H2O = 5-formamido-1-(5-phospho-D-ribosyl)imidazole-4-carboxamide [RHEA:18445]
  (6R)-10-formyltetrahydrofolate + 5-amino-1-(5-phospho-beta-D-ribosyl)imidazole-4-carboxamide = 5-formamido-1-(5-phospho-D-ribosyl)imidazole-4-carboxamide + (6S)-5,6,7,8-tetrahydrofolate [RHEA:22192]

Sub-pathway: N(1)-(5-phospho-D-ribosyl)glycinamide from 5-phospho-alpha-D-ribose 1-diphosphate
Step 1 of 2: amidophosphoribosyltransferase (EC 2.4.2.14). Genes: purF (CSW64_12985, A0A2D2AZA0)
  5-phospho-beta-D-ribosylamine + L-glutamate + diphosphate = 5-phospho-alpha-D-ribose 1-diphosphate + L-glutamine + H2O [RHEA:14905]
Step 2 of 2: phosphoribosylamine--glycine ligase (EC 6.3.4.13). Genes: purD (CSW64_04160, A0A2D2AUJ1)
  5-phospho-beta-D-ribosylamine + glycine + ATP = N(1)-(5-phospho-beta-D-ribosyl)glycinamide + ADP + phosphate + H(+) [RHEA:17453]

Sub-pathway: N(2)-formyl-N(1)-(5-phospho-D-ribosyl)glycinamide from N(1)-(5-phospho-D-ribosyl)glycinamide (10-formyl THF route)
Step 1 of 1: phosphoribosylglycinamide formyltransferase 1 (EC 2.1.2.2). Genes: purN (CSW64_12775, A0A2D2AZ67)
  N(1)-(5-phospho-beta-D-ribosyl)glycinamide + (6R)-10-formyltetrahydrofolate = N(2)-formyl-N(1)-(5-phospho-beta-D-ribosyl)glycinamide + (6S)-5,6,7,8-tetrahydrofolate + H(+) [RHEA:15053]

Sub-pathway: N(2)-formyl-N(1)-(5-phospho-D-ribosyl)glycinamide from N(1)-(5-phospho-D-ribosyl)glycinamide (formate route)
Step 1 of 1: phosphoribosylglycinamide formyltransferase 2 (EC 6.3.1.21). Genes: purT (CSW64_02860, A0A2D2ATV0)
  N(1)-(5-phospho-beta-D-ribosyl)glycinamide + formate + ATP = N(2)-formyl-N(1)-(5-phospho-beta-D-ribosyl)glycinamide + ADP + phosphate + H(+) [RHEA:24829]

Sub-pathway: 5-amino-1-(5-phospho-D-ribosyl)imidazole from N(2)-formyl-N(1)-(5-phospho-D-ribosyl)glycinamide
Step 1 of 2: phosphoribosylformylglycinamidine synthase (EC 6.3.5.3). Genes: purS (CSW64_06280, A0A2D2AVL5), purL (CSW64_06260, A0A2D2AVN2)
  N(2)-formyl-N(1)-(5-phospho-beta-D-ribosyl)glycinamide + L-glutamine + ATP + H2O = 2-formamido-N(1)-(5-O-phospho-beta-D-ribosyl)acetamidine + L-glutamate + ADP + phosphate + H(+) [RHEA:17129]
Step 1 of 2: phosphoribosylformylglycinamidine synthase (EC 6.3.5.3); glutaminase (EC 3.5.1.2). Genes: purQ (CSW64_06275, A0A2D2AVK9)
  N(2)-formyl-N(1)-(5-phospho-beta-D-ribosyl)glycinamide + L-glutamine + ATP + H2O = 2-formamido-N(1)-(5-O-phospho-beta-D-ribosyl)acetamidine + L-glutamate + ADP + phosphate + H(+) [RHEA:17129]
  L-glutamine + H2O = L-glutamate + NH4(+) [RHEA:15889]
Step 2 of 2: phosphoribosylformylglycinamidine cyclo-ligase (EC 6.3.3.1). Genes: purM (CSW64_12770, A0A2D2AYY2)
  2-formamido-N(1)-(5-O-phospho-beta-D-ribosyl)acetamidine + ATP = 5-amino-1-(5-phospho-beta-D-ribosyl)imidazole + ADP + phosphate + H(+) [RHEA:23032]

Sub-pathway: 5-amino-1-(5-phospho-D-ribosyl)imidazole-4-carboxylate from 5-amino-1-(5-phospho-D-ribosyl)imidazole (N5-CAIR route)
Step 1 of 2: 5-(carboxyamino)imidazole ribonucleotide synthase (EC 6.3.4.18). Genes: purK (CSW64_02580, A0A2D2ATT0)
  5-amino-1-(5-phospho-beta-D-ribosyl)imidazole + hydrogencarbonate + ATP = 5-carboxyamino-1-(5-phospho-D-ribosyl)imidazole + ADP + phosphate + 2 H(+) [RHEA:19317]
Step 2 of 2: 5-(carboxyamino)imidazole ribonucleotide mutase (EC 5.4.99.18). Genes: purE (CSW64_02585, A0A2D2ATP0)
  5-carboxyamino-1-(5-phospho-D-ribosyl)imidazole + H(+) = 5-amino-1-(5-phospho-D-ribosyl)imidazole-4-carboxylate [RHEA:13193]

Sub-pathway: 5-amino-1-(5-phospho-D-ribosyl)imidazole-4-carboxamide from 5-amino-1-(5-phospho-D-ribosyl)imidazole-4-carboxylate
Step 1 of 2: phosphoribosylaminoimidazolesuccinocarboxamide synthase (EC 6.3.2.6). Genes: purC (CSW64_01015, A0A2D2ASY6), purC (CSW64_06285, A0A2D2B3R3)
  5-amino-1-(5-phospho-D-ribosyl)imidazole-4-carboxylate + L-aspartate + ATP = (2S)-2-[5-amino-1-(5-phospho-beta-D-ribosyl)imidazole-4-carboxamido]succinate + ADP + phosphate + 2 H(+) [RHEA:22628]
Step 2 of 2: adenylosuccinate lyase (EC 4.3.2.2). Genes: CSW64_06330 (A0A2D2AVL8)
  N(6)-(1,2-dicarboxyethyl)-AMP = fumarate + AMP [RHEA:16853]
  (2S)-2-[5-amino-1-(5-phospho-beta-D-ribosyl)imidazole-4-carboxamido]succinate = 5-amino-1-(5-phospho-beta-D-ribosyl)imidazole-4-carboxamide + fumarate [RHEA:23920]

Sub-pathway: formate from 10-formyl-5,6,7,8-tetrahydrofolate
Step 1 of 1: formyltetrahydrofolate deformylase (EC 3.5.1.10). Genes: purU (CSW64_21620, A0A2D2B3F9)
  (6R)-10-formyltetrahydrofolate + H2O = (6S)-5,6,7,8-tetrahydrofolate + formate + H(+) [RHEA:19833]
